Tetrahydrofolate biosynthesis in Mucilaginibacter mali

Class: Cofactor biosynthesis. Proteins placed by automatic annotation (unreviewed entries).

Sub-pathway: 2-amino-4-hydroxy-6-hydroxymethyl-7,8-dihydropteridine diphosphate from 7,8-dihydroneopterin triphosphate
Step 3 of 4: dihydroneopterin aldolase (EC 4.1.2.25). Genes: folB (HQ865_05525, A0A7D4TTP1)
  7,8-dihydroneopterin = 6-hydroxymethyl-7,8-dihydropterin + glycolaldehyde [RHEA:10540]

Sub-pathway: 5,6,7,8-tetrahydrofolate from 7,8-dihydrofolate
Step 1 of 1: dihydrofolate reductase (EC 1.5.1.3). Genes: HQ865_12535 (A0A7D4QTA6)
  (6S)-5,6,7,8-tetrahydrofolate + NADP(+) = 7,8-dihydrofolate + NADPH + H(+) [RHEA:15009]

Not placed at a step:
Other members. Genes: folK (HQ865_12405, A0A7D4PUS0)
